adenosine ribonucleotides de novo biosynthesis in Candidatus Scatosoma pullistercoris
Subsystem of SRR22360832_bin.23 (ParkinsonLab/Chicken_microbiome), a genome-scale metabolic model of Candidatus Scatosoma pullistercoris. It holds 3 reactions and 2 genes.

1. ATP:AMP phosphotransferase, EC 2.7.4.3
   AMP + H+ + ATP ⇌ 2 ADP  (cytosol)
   Genes: k141_163619_4041_4634

2. IMP:L-aspartate ligase (GDP-forming), EC 6.3.4.4
   L-Aspartate + GTP + IMP → 2 H+ + Phosphate + GDP + Adenylosuccinate  (cytosol)
   Genes: k141_153752_8046_9299

3. ATP:dAMP phosphotransferase, EC 2.7.4.3
   H+ + ATP + dAMP ⇌ ADP + dADP  (cytosol)
   Genes: k141_163619_4041_4634